Organism: Natronobacterium texcoconense. Proteins placed by automatic annotation (unreviewed entries).

Sub-pathway: AMP from ADP
Step 1 of 1: adenylate kinase (EC 2.7.4.3). Genes: adk (SAMN04489842_4109, A0A1H1J469)
  AMP + ATP = 2 ADP [RHEA:12973]

Pathway: AMP biosynthesis via salvage pathway (purine metabolism) in Natronobacterium texcoconense.
